One subsystem of 358742.4 (emmamglass/ProbioticsAndWomensHealth), a genome-scale metabolic model of Enterocloster aldenensis: 17 reactions and 11 genes.
The model file names no subsystems; reactions are grouped by the subsystem or pathway that their identifiers have in BiGG, VMH, KEGG or MetaCyc, so a group may be only a fragment of its pathway.
Identifiers like bcn:Bcen_3053 are KEGG genes, often of other species, which seem to stand in for this genome's matching genes.

reaction | equation | compartment | EC | gene rule | PMID
Valine Transaminase | L-Valine + 2-Oxoglutarate <=> L-Glutamate + 3-Methyl-2-oxobutanoate | cytosol | 2.6.1.42, 2.6.1.6 | bcn:Bcen_3053 or lacy:A4V08_13560 | -
Isoleucine Transaminase | L-Isoleucine + 2-Oxoglutarate <=> L-Glutamate + 3MOP | cytosol | 2.6.1.42 | bcn:Bcen_3053 or lacy:A4V08_13560 | -
BRANCHED-CHAINAMINOTRANSFERLEU-RXN | L-Leucine + 2-Oxoglutarate <=> 4MOP + L-Glutamate | cytosol | 2.6.1.42, 2.6.1.6, 2.6.1.67 | bcn:Bcen_3053 or lacy:A4V08_13560 | -
3-methyl-2-oxobutanoate dehydrogenase, 4-Methyl-2-oxopentanoate transforming | TPP + H+ + 4MOP <=> 3-Methyl-1-hydroxybutyl-TPP + CO2 | cytosol | 1.2.4.4 | sta:STHERM_c19760 | -
3-methyl-2-oxobutanoate dehydrogenase, 3-Methyl-2-oxopentanoate transforming | TPP + H+ + 3MOP <=> 2-Methyl-1-hydroxybutyl-TPP + CO2 | cytosol | 1.2.4.4 | sta:STHERM_c19760 | -
3-methyl-2-oxobutanoate dehydrogenase | TPP + H+ + 3-Methyl-2-oxobutanoate <=> CO2 + 2-Methyl-1-hydroxypropyl-TPP | cytosol | 1.2.4.4 | sta:STHERM_c19760 | -
3-methyl-2-oxobutanoate dehydrogenase, 2-Methyl-1-hydroxypropyl-ThPP transforming | 2-Methyl-1-hydroxypropyl-TPP + Lipoamide <=> TPP + S-(2-Methylpropionyl)-dihydrolipoamide | cytosol | 1.2.4.4 | sta:STHERM_c19760 | -
3-Hydroxy-2-methylpropanoate:NAD+ oxidoreductase | (2R)-3-hydroxy-2-methylpropanoate + NAD <=> (2S)-2-methyl-3-oxopropanoate + NADH + H+ | cytosol | 1.1.1.31, 1.1.1.35 | ere:EUBREC_2595 | -
(S)-Methylmalonate semialdehyde:NAD+ oxidoreductase | 3-Oxo-2-methylpropanoate + H2O + NAD <=> Methylmalonate + NADH + 2 H+ | cytosol | 1.2.1.3 | csh:Closa_1722 | -
(S)-3-Hydroxyisobutyryl-CoA hydro-lyase | Methacrylyl-CoA + H2O <=> (S)-3-Hydroxyisobutyryl-CoA | cytosol | 4.2.1.17 | mop:Mesop_2666 | -
Unsaturated Acyl-Coa Hydratase | 2-methyl-3-hydroxy-butyryl-CoA <=> Tiglyl-CoA + H2O | cytosol | 4.2.1.17 | mop:Mesop_2666 | -
Acetyl-Coa C-Acyltransferase | 2-Methylacetoacetyl-CoA + CoA <=> Acetyl-CoA + Propionyl-CoA | cytosol | 2.3.1.16, 2.3.1.9 | ess:ATZ33_03105 | -
Propionyl-Coa Carboxylase | ATP + Propionyl-CoA + H2CO3 => ADP + Phosphate + H+ + D-methylmalonyl-CoA | cytosol | 6.4.1.3 | gyc:GYMC61_0307 | -
Methylmalonyl-Coa Epimerase | L-methylmalonyl-CoA <=> D-methylmalonyl-CoA | cytosol | 5.1.99.1 | cbol:CGC65_26175 | -
Isovaleryl-Coa Dehydrogenase | Isovaleryl-CoA + FAD <=> FADH2 + Dimethylacryloyl-CoA | cytosol | 1.3.8.4, 1.3.99.10, 1.3.99.3 | boz:DBV39_08730 | -
Enoyl-Coa Hydratase, 3-Hydroxyisovaleryl-Coa Forming | Dimethylacryloyl-CoA + H2O <=> 3-Hydroxyisovaleryl-CoA | cytosol | 4.2.1.17 | mop:Mesop_2666 | -
Methylglutaconyl-Coa Hydratase | HMG-CoA <=> 3-Methylglutaconyl-CoA + H2O | cytosol | 4.2.1.18 | sro:Sros_6359 | -

Subsystem: Valine, leucine and isoleucine degradation